One subsystem of Model Exported from COBRA Toolbox (emilpaulitz/PCM), a genome-scale metabolic model of Adiantum capillus-veneris: 3 reactions and 10 genes.

1. alpha-D-Glucose 6-phosphate ketol-isomerase, EC 5.3.1.9
   alpha-D-Glucose 6-phosphate <=> D-Fructose 6-phosphate  (chloroplast)
   Genes: LOC147445166 or lcl_JABFUD020000005.1_prot_KAI5079828.1_799

2. alpha-D-glucose 1,6-phosphomutase, EC 5.4.2.2
   2 H+, proton + Glucose 1-phosphate <=> D-Glucose 6-phosphate  (chloroplast)

3. G1P adenylyltransferase, EC 2.7.7.27
   Adenosine 5-triphosphate + H+, proton + Glucose 1-phosphate => Diphosphate, Pyrophosphate + ADP-Glucose  (chloroplast)
   Genes: (At1g05610 and At1g27680) or (At1g05610 and At2g21590) or (At1g05610 and At4g39210) or (At1g05610 and At5g19220) or (At1g27680 and (lcl_JABFUD020000009.1_prot_KAI5075354.1_367 or lcl_JABFUD020000009.1_prot_KAI5075850.1_368 or lcl_JABFUD020000013.1_prot_KAI5071502.1_814)) or (At2g21590 and (lcl_JABFUD020000009.1_prot_KAI5075354.1_367 or lcl_JABFUD020000009.1_prot_KAI5075850.1_368 or lcl_JABFUD020000013.1_prot_KAI5071502.1_814)) or (At4g39210 and (lcl_JABFUD020000009.1_prot_KAI5075354.1_367 or lcl_JABFUD020000009.1_prot_KAI5075850.1_368 or lcl_JABFUD020000013.1_prot_KAI5071502.1_814)) or (At5g19220 and (lcl_JABFUD020000009.1_prot_KAI5075354.1_367 or lcl_JABFUD020000009.1_prot_KAI5075850.1_368 or lcl_JABFUD020000013.1_prot_KAI5071502.1_814))

Genes: LOC147445166, lcl_JABFUD020000005.1_prot_KAI5079828.1_799, At1g05610, At1g27680, At2g21590, At4g39210, At5g19220, lcl_JABFUD020000009.1_prot_KAI5075354.1_367, lcl_JABFUD020000009.1_prot_KAI5075850.1_368, lcl_JABFUD020000013.1_prot_KAI5071502.1_814

Subsystem: MetaCyc:starch biosynthesis